RPS3A: predicted functional interactions
Reactome functional interaction network. Organism: Homo sapiens.

- RPS3A has a predicted functional interaction (classifier score) with AATF (0.89), ABCE1 (0.96), ACTC1 (0.93), AGO2 (0.91), API5 (0.88), ASF1B (0.89), AURKA (0.89), CAND1 (0.88), CAPRIN1 (0.88), DDX24 (0.90), DDX3X (0.96), DDX3Y (0.90), DENR (0.89), DHX29 (0.90), DIMT1 (0.93), DNAJA1 (0.93), DNTTIP2 (0.89), DRG1 (0.89), EDF1 (0.89), EEF1A2 (0.90), EIF1 (0.93), EIF1B (0.89), EIF2D (0.89), EIF3CL (0.96), EIF5A (0.94), EPRS1 (0.97), EXOSC10 (0.93), FTSJ1 (0.89), GAPDH (0.90), GTPBP4 (0.89), H1-6 (0.88), HNRNPD (0.91), HNRNPU (0.93), HSP90AB1 (0.93), HSPA1A (0.93), HSPA5 (0.93), HSPA8 (0.90), HUWE1 (0.89), IGF2BP3 (0.89), JUN (0.89), KIF14 (0.88), LARP1 (0.93), LARP4 (0.89), MCTS1 (0.94), MRPL2 (0.93), MRPL23 (0.89), MRPL27 (0.93), NAT10 (0.93), NGDN (0.89), NPM1 (0.95), PA2G4 (0.89), PABPC4 (0.96), POTEF (0.90), RACK1 (0.98), RPL10L (0.99), RPL26L1 (0.99), RPL36AL (0.99), RPL39L (0.96), RPL3L (0.97), RPL7L1 (0.89), RPLP0P6 (0.98), RPS26P11 (0.95), RPS4Y2 (0.99), RSL1D1 (0.89), SERBP1 (0.94), SURF6 (0.93), SYNCRIP (0.91), TNIP1 (0.89), TPT1 (0.96), YBX1 (0.91), YBX3 (0.92).